Glycerol degradation via glycerol kinase pathway in Parazoarcus communis SWub3 = DSM 12120

Class: Polyol metabolism. Proteins placed by automatic annotation (unreviewed entries).

Sub-pathway: sn-glycerol 3-phosphate from glycerol
Step 1 of 1: glycerol kinase (EC 2.7.1.30). Genes: glpK (DNK49_00760, A0A323VCW9)
  glycerol + ATP = sn-glycerol 3-phosphate + ADP + H(+) [RHEA:21644]
